A KEGG organism pathway
Organism: Acidiphilium multivorum (Prokaryotes > Bacteria > Alphaproteobacteria > Acidiphilium)
Derived from the reference map by orthology, which does not show that the pathway is active here.
Only part of this genome's gene assignments is listed here.

Reaction sequence 1
1) Pyruvate + Thiamin diphosphate => 2-(alpha-Hydroxyethyl)thiamine diphosphate. Pyruvate + Thiamin diphosphate <=> 2-(alpha-Hydroxyethyl)thiamine diphosphate + CO2 (R00014, EC 1.2.4.1). Catalysed by pyruvate dehydrogenase E1 component subunit alpha: pdhA (ACMV_31570); pyruvate dehydrogenase E1 component subunit beta: pdhB (ACMV_31580); pyruvate dehydrogenase E1 component: ACMV_22580, ACMV_23090.
2) 2-(alpha-Hydroxyethyl)thiamine diphosphate + Enzyme N6-(lipoyl)lysine <=> [Dihydrolipoyllysine-residue acetyltransferase] S-acetyldihydrolipoyllysine + Thiamin diphosphate (R03270, EC 1.2.4.1). Catalysed by pyruvate dehydrogenase E1 component subunit alpha: pdhA; pyruvate dehydrogenase E1 component subunit beta: pdhB; pyruvate dehydrogenase E1 component: ACMV_22580, ACMV_23090.
3) [Dihydrolipoyllysine-residue acetyltransferase] S-acetyldihydrolipoyllysine <=> Acetyl-CoA + Enzyme N6-(dihydrolipoyl)lysine. Acetyl-CoA + Enzyme N6-(dihydrolipoyl)lysine <=> CoA + [Dihydrolipoyllysine-residue acetyltransferase] S-acetyldihydrolipoyllysine (R02569, EC 2.3.1.12). Catalysed by pyruvate dehydrogenase E2 component (dihydrolipoyllysine-residue acetyltransferase): pdhC (ACMV_31590).
- Alternative to steps 1-3: Pyruvate => Acetyl-CoA. Pyruvate + CoA + NAD+ <=> Acetyl-CoA + CO2 + NADH + H+ (R00209, EC 1.2.1.104). Catalysed by pyruvate dehydrogenase E1 component subunit alpha: pdhA; pyruvate dehydrogenase E1 component subunit beta: pdhB; pyruvate dehydrogenase E1 component: ACMV_22580, ACMV_23090; dihydrolipoyl dehydrogenase: lpd (ACMV_16660), lpd (ACMV_31610); pyruvate dehydrogenase E2 component (dihydrolipoyllysine-residue acetyltransferase): pdhC.
4) Enzyme N6-(dihydrolipoyl)lysine <=> Enzyme N6-(lipoyl)lysine. Enzyme N6-(dihydrolipoyl)lysine + NAD+ <=> Enzyme N6-(lipoyl)lysine + NADH + H+ (R07618, EC 1.8.1.4). Catalysed by dihydrolipoyl dehydrogenase: lpd.

Further reactions
- Pyruvate <=> Phosphoenolpyruvate. ATP + Pyruvate + Orthophosphate <=> AMP + Phosphoenolpyruvate + Diphosphate (R00206, EC 2.7.9.1). Catalysed by pyruvate, orthophosphate dikinase: ppdK (ACMV_24320).
- Acetyl phosphate <=> Acetate. ATP + Acetate <=> ADP + Acetyl phosphate (R00315, EC 2.7.2.1). Catalysed by acetate kinase: ackA (ACMV_34010).
- Oxaloacetate <=> (S)-Malate. (S)-Malate + NAD+ <=> Oxaloacetate + NADH + H+ (R00342, EC 1.1.1.37). Catalysed by malate dehydrogenase: mdh (ACMV_34090).
- Phosphoenolpyruvate => Pyruvate. ATP + Pyruvate <=> ADP + Phosphoenolpyruvate (R00200, EC 2.7.1.40). Catalysed by pyruvate kinase: pyk (ACMV_02030).
- Acetyl phosphate => Acetate. Acetyl phosphate + H2O <=> Acetate + Orthophosphate (R00317, EC 3.6.1.7). Catalysed by acylphosphatase: acyP (ACMV_30080).
- Acetate <=> Acetyl adenylate. ATP + Acetate <=> Diphosphate + Acetyl adenylate (R00316, EC 6.2.1.1). Catalysed by acetyl-CoA synthetase: ACMV_12430, acsA (ACMV_25390).
- Acetyl adenylate <=> Acetyl-CoA. Acetyl adenylate + CoA <=> AMP + Acetyl-CoA (R00236, EC 6.2.1.1). Catalysed by acetyl-CoA synthetase: ACMV_12430, acsA.
- Acetyl-CoA => Acetoacetyl-CoA. 2 Acetyl-CoA <=> CoA + Acetoacetyl-CoA (R00238, EC 2.3.1.9). Catalysed by acetyl-CoA C-acetyltransferase: fadI (ACMV_12970), ACMV_16220, phbA (ACMV_25100), ACMV_27250.
- Acetyl-CoA => (S)-Malate. (S)-Malate + CoA <=> Acetyl-CoA + H2O + Glyoxylate (R00472, EC 2.3.3.9). Catalysed by malate synthase: glcB (ACMV_12840).
- Pyruvate => Oxaloacetate. ATP + Pyruvate + HCO3- <=> ADP + Orthophosphate + Oxaloacetate (R00344, EC 6.4.1.1). Catalysed by pyruvate carboxylase: pyc (ACMV_29950).
- Acetyl-CoA => Malonyl-CoA. ATP + Acetyl-CoA + HCO3- <=> ADP + Orthophosphate + Malonyl-CoA (R00742, EC 6.4.1.2). Catalysed by acetyl-CoA carboxylase, biotin carboxylase subunit: accC (ACMV_27050); acetyl-CoA carboxylase carboxyl transferase subunit alpha: accA (ACMV_24370); acetyl-CoA carboxylase carboxyl transferase subunit beta: accD (ACMV_10680); acetyl-CoA carboxylase biotin carboxyl carrier protein: accB (ACMV_27040).
- Acetyl-CoA => alpha-Isopropylmalate. alpha-Isopropylmalate + CoA <=> Acetyl-CoA + 3-Methyl-2-oxobutanoic acid + H2O (R01213, EC 2.3.3.13). Catalysed by 2-isopropylmalate synthase: leuA (ACMV_06080).
- Oxaloacetate <=> Phosphoenolpyruvate. ATP + Oxaloacetate <=> ADP + Phosphoenolpyruvate + CO2 (R00341, EC 4.1.1.49). Catalysed by phosphoenolpyruvate carboxykinase (ATP): pckA (ACMV_21280).
- Phosphoenolpyruvate => Pyruvate. Nucleoside triphosphate + Pyruvate <=> NDP + Phosphoenolpyruvate (R02320, EC 2.7.1.40). Catalysed by pyruvate kinase: pyk.
- (S)-Malate <=> Fumarate. (S)-Malate <=> Fumarate + H2O (R01082, EC 4.2.1.2). Catalysed by fumarate hydratase, class I: fumA (ACMV_13840); fumarate hydratase, class II: fumC (ACMV_14880).
- Acetaldehyde <=> Acetate. Acetaldehyde + NAD+ + H2O <=> Acetate + NADH + H+ (R00710, EC 1.2.1.3). Catalysed by aldehyde dehydrogenase (NAD+): ACMV_12940.
- Acetaldehyde <=> Acetate. Acetaldehyde + NADP+ + H2O <=> Acetate + NADPH + H+ (R00711, EC 1.2.1.-). Catalysed by aldehyde dehydrogenase: ACMV_17880.
- Ethanol <=> Acetaldehyde. Ethanol + NAD+ <=> Acetaldehyde + NADH + H+ (R00754, EC 1.1.1.1). Catalysed by alcohol dehydrogenase, propanol-preferring: adh (ACMV_10700).
- (R)-S-Lactoylglutathione => (R)-Lactate. (R)-S-Lactoylglutathione + H2O <=> Glutathione + (R)-Lactate (R01736, EC 3.1.2.6). Catalysed by hydroxyacylglutathione hydrolase: gloB (ACMV_18250).
- (R)-S-Lactoylglutathione <=> Methylglyoxal. (R)-S-Lactoylglutathione <=> Glutathione + Methylglyoxal (R02530, EC 4.4.1.5). Catalysed by lactoylglutathione lyase: ACMV_27680.
- Ethanol <=> Acetaldehyde. Ethanol + 2 Ferricytochrome c <=> 2 Ferrocytochrome c + Acetaldehyde + 2 H+ (R05198, EC 1.1.2.8). Catalysed by alcohol dehydrogenase (cytochrome c): ACMV_17860, ACMV_31290.

Name of this pathway: Pyruvate metabolism - Acidiphilium multivorum
KEGG pathway amv00620
Class: Metabolism > Carbohydrate metabolism

Modules complete in this genome
- Phosphate acetyltransferase-acetate kinase pathway, acetyl-CoA => acetate (M00579)
- Pyruvate oxidation, pyruvate => acetyl-CoA (M00307)
- CAM (Crassulacean acid metabolism), light (M00169)
